Sphingolipid metabolism in Nothocercus nigrocapillus

Class: Lipid metabolism. Proteins placed by automatic annotation (unreviewed entries).

Member: sphingomyelin phosphodiesterase (EC 3.1.4.12). Genes: Smpd3 (NOTNIG_R08052, A0A851TBG8)
  a sphingomyelin + H2O = phosphocholine + an N-acylsphing-4-enine + H(+) [RHEA:19253]
  an N-(acyl)-sphingosylphosphocholine + H2O = an N-acyl-sphingoid base + phosphocholine + H(+) [RHEA:45300]
  1-O-octadecyl-sn-glycero-3-phosphocholine + H2O = 1-O-octadecyl-sn-glycerol + phosphocholine + H(+) [RHEA:39923]
  a sphingosylphosphocholine + H2O = a sphingoid base + phosphocholine + H(+) [RHEA:45296]
  1-hexadecanoyl-sn-glycero-3-phosphocholine + H2O = 1-hexadecanoyl-sn-glycerol + phosphocholine + H(+) [RHEA:41119]
  N-(hexadecanoyl)-sphing-4-enine-1-phosphocholine + H2O = N-hexadecanoylsphing-4-enine + phosphocholine + H(+) [RHEA:45644]
  N-(15Z-tetracosenoyl)sphing-4-enine-1-phosphocholine + H2O = N-(15Z-tetracosenoyl)-sphing-4-enine + phosphocholine + H(+) [RHEA:45320]
  N-(tetracosanoyl)-sphing-4-enine-1-phosphocholine + H2O = N-tetracosanoyl-sphing-4-enine + phosphocholine + H(+) [RHEA:45324]
Member: ceramidase (EC 3.5.1.23). Genes: Acer3 (NOTNIG_R03520, A0A851T5C4), Acer2 (NOTNIG_R13773, A0A851TEQ8), Acer1 (NOTNIG_R02344, A0A851TLB4)
  an N-acylsphing-4-enine + H2O = sphing-4-enine + a fatty acid [RHEA:20856]
  N-(9Z-octadecenoyl)-sphing-4-enine + H2O = sphing-4-enine + (9Z)-octadecenoate [RHEA:41299]
  an N-acylsphinganine + H2O = sphinganine + a fatty acid [RHEA:33551]
Member. Genes: Cers6 (NOTNIG_R02922, A0A851SR13), Cers3 (NOTNIG_R13176, A0A851SYV7), Cers4 (NOTNIG_R00277, A0A851TE62), Cers2 (NOTNIG_R08597, A0A851TP08), Cers5 (NOTNIG_R09639, A0A851TPD0)
  sphinganine + octadecanoyl-CoA = N-(octadecanoyl)-sphinganine + CoA + H(+) [RHEA:36547]
Member. Genes: Ugcg (NOTNIG_R01184, A0A851TAE9)
  N-(9Z-octadecenoyl)-sphing-4-enine + UDP-alpha-D-xylose = beta-D-xylosyl-(1<->1')-N-(9Z-octadecenoyl)-sphing-4-enine + UDP + H(+) [RHEA:70247]
  UDP-alpha-D-xylose + an N-acylsphing-4-enine = a beta-D-xylosyl-(1<->1')-N-acylsphing-4-enine + UDP + H(+) [RHEA:70243]
Other members. Genes: Sptssb_0 (NOTNIG_R08923, A0A851SYC5), Sptssb_1 (NOTNIG_R09884, A0A851T0Y7)
